Tricarboxylic acid cycle in Fusarium poae

Class: Carbohydrate metabolism. Proteins placed by automatic annotation (unreviewed entries).

Sub-pathway: succinate from succinyl-CoA (ligase route)
Step 1 of 1: succinate--CoA ligase (ADP-forming) (EC 6.2.1.5). Genes: FPOA_08741 (A0A1B8APZ3), FPOA_02068 (A0A1B8B5X5)
  succinate + ATP + CoA = succinyl-CoA + ADP + phosphate [RHEA:17661]

Sub-pathway: fumarate from succinate (eukaryal route)
Step 1 of 1: succinate dehydrogenase (EC 1.3.5.1). Genes: FPOA_10334 (A0A1B8ADP9), FPOA_07230 (A0A1B8AK78)
  a quinone + succinate = fumarate + a quinol [RHEA:40523]
